unsaturated, even numbered fatty acid β-oxidation

Organism: Zea mays B97
Source: MaizeGDB_E2P2_B97 E2P2 pathway table (computationally predicted pathway/genome database)

Steps:
1. a 2,3,4-saturated (3R)-3-hydroxyacyl-CoA <=> a 2,3,4-saturated (3S)-3-hydroxyacyl-CoA (EC 5.1.2.3; OHBUTYRYL-COA-EPIM-RXN)
   enzyme: 3-hydroxybutyryl-CoA epimerase, encoded by Zm00018ab189250, Zm00018ab197650, Zm00018ab211340, Zm00018ab247070, Zm00018ab247080, Zm00018ab299410, Zm00018ab357520
2. a 2,3,4-saturated (3R)-3-hydroxyacyl-CoA => a (2E)-2-enoyl-CoA + H2O (EC 4.2.1.119; RXN-7699)
   enzyme: enoyl-CoA hydratase 2, encoded by Zm00018ab106700, Zm00018ab219700, Zm00018ab336870, Zm00018ab390950
3. a (2E,4Z)-2,4-dienoyl-CoA + NADPH + H+ => a (3E)-3-enoyl-CoA + NADP+ (EC 1.3.1.124; RXN-7835)
   enzyme: 2,4-dienoyl-CoA reductase [(3E)-enoyl-CoA-producing], encoded by Zm00018ab072820, Zm00018ab451820
4. a (3E)-3-enoyl-CoA <=> a (2E)-2-enoyl-CoA (EC 5.3.3.8; RXN-7836)
   enzyme: Delta(3)-Delta(2)-enoyl-CoA isomerase, encoded by Zm00018ab123690, Zm00018ab189250, Zm00018ab197650, Zm00018ab211340, Zm00018ab247070, Zm00018ab247080, Zm00018ab255480, Zm00018ab299410, Zm00018ab307200, Zm00018ab354420, Zm00018ab357520
5. a (2E)-2-enoyl-CoA + H2O <=> a 2,3,4-saturated (3S)-3-hydroxyacyl-CoA (EC 4.2.1.17; ENOYL-COA-HYDRAT-RXN)
   enzyme: enoyl-CoA hydratase, encoded by Zm00018ab024130, Zm00018ab119300, Zm00018ab119380, Zm00018ab189250, Zm00018ab197650, Zm00018ab211340, Zm00018ab247070, Zm00018ab247080, Zm00018ab299410, Zm00018ab333850, Zm00018ab357520, Zm00018ab429130
   follows step 2

Genes (22): Zm00018ab189250, Zm00018ab197650, Zm00018ab211340, Zm00018ab247070, Zm00018ab247080, Zm00018ab299410, Zm00018ab357520, Zm00018ab106700, Zm00018ab219700, Zm00018ab336870, Zm00018ab390950, Zm00018ab072820, Zm00018ab451820, Zm00018ab123690, Zm00018ab255480, Zm00018ab307200, Zm00018ab354420, Zm00018ab024130, Zm00018ab119300, Zm00018ab119380, Zm00018ab333850, Zm00018ab429130

Identifier: PWY-5138
Synonyms: fatty acid β-oxidation IV (unsaturated, even number)
Pathway class: Fatty Acid Degradation
Evidence in the reference record: computational

Summary (from the reference record of this pathway):
Some of the most prevalent fatty acids in lipid storage tissues, such as linoleate and α-linolenate, contain cis-double bonds on even-numbered carbons. When such fatty acids are processed by the first enzyme of the core β-oxidation pathway, short-chain acyl-CoA oxidase (see fatty acid β-oxidation II (peroxisome)), they are converted into a (2E,4Z)-2,4-dienoyl-CoA. This intermediate cannot proceed directly through the core β-oxidation pathway, and must be processed via either of two alternative routes. In the first route a (2E,4Z)-2,4-dienoyl-CoA enters the so called reductase/isomerase pathway, which involves the enzymes 2,4-dienoyl-CoA reductase and delta-3, delta2-enoyl-CoA isomerase. In this route the dienoyl-CoA is converted to a (2E)-2-enoyl-CoA, which can be processed further by the core β-oxidation pathway. Alternatively, a (2E,4Z)-2,4-dienoyl-CoA can be converted to a (2Z)-2-enoyl-CoA through one more cycle of core beta-oxidation pathway. A cis-2-enoyl-CoA cannot be completely degraded via the core β-oxidation pathway since its hydratation yields a 2,3,4-saturated (3R)-3-hydroxyacyl-CoA which is not a substrate for ENZRXN-12592. Thus, the D-3-hydroxyacyl-CoA enters the so called epimerase pathway that involves converting a 2,3,4-saturated (3R)-3-hydroxyacyl-CoA to a 2,3,4-saturated (3S)-3-hydroxyacyl-CoA by ENZRXN-12606. Alternatively, this conversion can be performed by two stereo-specific enoyl-CoA hydratases. The L-3-hydroxyacyl-CoA then returns to the core β-oxidation pathway for complete degradation. The ENZRXN-12609 and ENZRXN-12606 activities, together with two enzyme activities also found in the core β-oxidation pathway, namely ENZRXN-12601 (2-enoyl-CoA hydratase I) and ENZRXN-12592, are attributed to a single multifunctional protein (MFP). Studies in Cucumis sativus cotyledon suggested the epimerase pathway is much more effective than the reductase/isomerase pathway [PMID 1879422], whereas studies in Arabidopsis thaliana indicated that both pathways have a similar contribution [PMID 11080293].
